A KEGG organism pathway
Organism: Streptomyces viridifaciens (Prokaryotes > Bacteria > Actinomycetota > Streptomyces)
Genes are placed on KEGG's reference pathway by orthology. The organism may not use every step.

Reactions
- Chorismate => 2-Amino-2-deoxyisochorismate. 2-Amino-2-deoxyisochorismate + L-Glutamate <=> Chorismate + L-Glutamine (R08956, EC 2.6.1.86). Catalysed by 2-amino-4-deoxychorismate synthase: CP971_17415, CP971_24495.
- 2-Amino-2-deoxyisochorismate => (5S,6S)-6-Amino-5-hydroxycyclohexa-1,3-diene-1-carboxylate. 2-Amino-2-deoxyisochorismate + H2O <=> (5S,6S)-6-Amino-5-hydroxycyclohexa-1,3-diene-1-carboxylate + Pyruvate (R11463, EC 3.3.2.15). Catalysed by trans-2,3-dihydro-3-hydroxyanthranilic acid synthase: CP971_17430.
- Chorismate => Anthranilate. Chorismate + L-Glutamine <=> Anthranilate + Pyruvate + L-Glutamate (R00986, EC 4.1.3.27). Catalysed by anthranilate synthase component I: CP971_24900.

Name of this pathway: Phenazine biosynthesis - Streptomyces viridifaciens
KEGG pathway svr00405
Class: Metabolism > Biosynthesis of other secondary metabolites
